One subsystem of EMBL GEMs Acidibacillus ferrooxidans SLC66, a genome-scale metabolic model of Acidibacillus ferrooxidans SLC66: 11 reactions and 11 genes.
The model file names no subsystems; reactions are grouped by the subsystem or pathway that their identifiers have in BiGG, VMH, KEGG or MetaCyc, so a group may be only a fragment of its pathway.

1. Histidinol-phosphatase, EC 3.1.3.15
   H2O + L-Histidinol phosphate => L-Histidinol + Phosphate  (cytosol)
   Genes: WP_067565287.1

2. Histidinol dehydrogenase, EC 1.1.1.23
   H2O + L-Histidinol + 2 NAD+ => 3 H+ + L-Histidine + 2 NADH  (cytosol)
   Genes: WP_082864671.1

3. Histidase r, EC 4.3.1.3
   L-Histidine => Ammonium + Urocanate  (cytosol)
   Genes: WP_067560560.1

4. Urocanase, EC 4.2.1.49
   H2O + Urocanate => 4-Imidazolone-5-propanoate  (cytosol)
   Genes: WP_067560564.1

5. Imidazolonepropionase, EC 3.5.2.7
   H2O + 4-Imidazolone-5-propanoate => H+ + N-Formimidoyl-L-glutamate  (cytosol)
   Genes: WP_082806846.1

6. 1-(5-phosphoribosyl)-5-[(5-phosphoribosylamino)methylideneamino)imidazole-4-carboxamide isomerase, EC 5.3.1.16
   1-(5-Phosphoribosyl)-5-[(5-phosphoribosylamino)methylideneamino]imidazole-4-carboxamide <=> 5-[(5-phospho-1-deoxyribulos-1-ylamino)methylideneamino]-1-(5-phosphoribosyl)imidazole-4-carboxamide  (cytosol)
   Genes: WP_067561080.1

7. Imidazole-glycerol-3-phosphate synthase, EC 4.1.3.-
   L-Glutamine + 5-[(5-phospho-1-deoxyribulos-1-ylamino)methylideneamino]-1-(5-phosphoribosyl)imidazole-4-carboxamide => 5-Amino-1-(5-Phospho-D-ribosyl)imidazole-4-carboxamide + D-erythro-1-(Imidazol-4-yl)glycerol 3-phosphate + L-Glutamate + H+  (cytosol)
   Genes: WP_067561082.1 or (WP_067561078.1 and WP_067561082.1)

8. Imidazoleglycerol-phosphate dehydratase, EC 4.2.1.19
   D-erythro-1-(Imidazol-4-yl)glycerol 3-phosphate => H2O + 3-(Imidazol-4-yl)-2-oxopropyl phosphate  (cytosol)

9. Phosphoribosylpyrophosphate synthetase, EC 2.7.6.1
   ATP + Alpha-D-Ribose 5-phosphate <=> AMP + H+ + 5-Phospho-alpha-D-ribose 1-diphosphate  (cytosol)
   Genes: WP_067565775.1

10. ATP phosphoribosyltransferase, EC 2.4.2.17
   ATP + 5-Phospho-alpha-D-ribose 1-diphosphate => Diphosphate + 1-(5-Phosphoribosyl)-ATP  (cytosol)
   Genes: WP_067561076.1

11. Phosphoribosyl-ATP pyrophosphatase, EC 3.6.1.31
   H2O + 1-(5-Phosphoribosyl)-ATP => H+ + Diphosphate + 1-(5-Phosphoribosyl)-AMP  (cytosol)
   Genes: WP_067561084.1

Subsystem: Histidine metabolism